DTTP biosynthesis in Kiloniella spongiae

Class: Pyrimidine metabolism. Proteins placed by automatic annotation (unreviewed entries).

Member: thymidylate synthase (EC 2.1.1.45). Genes: thyA (WH96_00515, A0A0H2MJL6)
  dUMP + (6R)-5,10-methylene-5,6,7,8-tetrahydrofolate = 7,8-dihydrofolate + dTMP [RHEA:12104]
